Secondary metabolism > phenolics > flavonoid biosynthesis > anthocyanidins > dihydroflavonol 4-reductase
Glycine max, MapMan bin assignment (MapMan store resource 533)

Identifier: 9.2.2.10.1
Parent bin: Secondary metabolism > phenolics > flavonoid biosynthesis > anthocyanidins

Genes assigned to this bin (3):
- DFR1 (dihydroflavonol-4-reductase DFR1)
- DFR2 (dihydroflavonol-4-reductase)
- LOC100778253 (bifunctional dihydroflavonol 4-reductase/flavanone 4-reductase-like)
